A KEGG organism pathway
Organism: Kordia sp. SMS9 (Prokaryotes > Bacteria > Bacteroidota > Kordia)
Derived from the reference map by orthology, which does not show that the pathway is active here.

[Reactions]
* di-trans,poly-cis-Undecaprenyl diphosphate => di-trans,poly-cis-Undecaprenyl phosphate. di-trans,poly-cis-Undecaprenyl diphosphate + H2O <=> di-trans,poly-cis-Undecaprenyl phosphate + Orthophosphate (R05627, EC 3.6.1.27). Catalysed by undecaprenyl-diphosphatase: uppP (KORDIASMS9_00644); undecaprenyl-diphosphatase: KORDIASMS9_02187, bcrC (KORDIASMS9_03332).

The pathway described above: Teichoic acid biosynthesis - Kordia sp. SMS9
KEGG pathway kos00552
Class: Metabolism > Glycan biosynthesis and metabolism
